Sphingolipid metabolism - Bifidobacterium eulemuris
KEGG pathway beu00600
Organism: Bifidobacterium eulemuris (Prokaryotes > Bacteria > Actinomycetota > Bifidobacterium)
Derived from the reference map by orthology, which does not show that the pathway is active here.
Class: Metabolism > Lipid metabolism

[Reactions]
Digalactosylceramide => Galactosylceramide. Digalactosylceramide + H2O <=> Galactosylceramide + D-Galactose (R04019, EC 3.2.1.22). Catalysed by alpha-galactosidase: BE0216_07905, BE0216_09860, BE0216_09920.
Glucosylceramide => N-Acylsphingosine. Glucosylceramide + H2O <=> D-Glucose + N-Acylsphingosine (R01498, EC 3.2.1.45). Catalysed by glucosylceramidase: BE0216_09115, BE0216_09120, BE0216_10470, BE0216_10475.
Lactosylceramide => Glucosylceramide. Lactosylceramide + H2O <=> Glucosylceramide + D-Galactose (R03355, EC 3.2.1.23). Catalysed by beta-galactosidase: BE0216_01430, BE0216_06815, BE0216_07530, BE0216_10480.
alpha-D-Galactosyl-(1->4)-beta-D-galactosyl-(1->4)-beta-D-glucosyl-(1<->1)-ceramide => Lactosylceramide. alpha-D-Galactosyl-(1->4)-beta-D-galactosyl-(1->4)-beta-D-glucosyl-(1<->1)-ceramide + H2O <=> D-Galactose + Lactosylceramide (R03618, EC 3.2.1.22). Catalysed by alpha-galactosidase: BE0216_07905, BE0216_09860, BE0216_09920.
D-Glucosylsphingosine => Sphingosine. D-Glucosylsphingosine + H2O <=> D-Glucose + Sphingosine (R13178, EC 3.2.1.45). Catalysed by glucosylceramidase: BE0216_09115, BE0216_09120, BE0216_10470, BE0216_10475.
